Fatty acid metabolism in Ogataea polymorpha
Subsystem of GAPFILLING (hanpo-GEM), a genome-scale metabolic model of Ogataea polymorpha. It holds 109 reactions and 16 genes.

1. acetyl-CoA C-acyltransferase (palmitoyl-CoA) (r_0100), EC 2.3.1.16
   3-oxooctadecanoyl-CoA + CoA => acetyl-CoA + palmitoyl-CoA  (peroxisome)
   Genes: Hanpo2_16634 or Hanpo2_93183
   Note: Included by getModelFromHomology

2. acyl-CoA oxidase (hexadecanoyl-CoA) (r_0123), EC 1.3.3.6
   oxygen + palmitoyl-CoA => hexadec-2-enoyl-CoA + hydrogen peroxide  (peroxisome)
   Genes: Hanpo2_15513
   Note: Included by getModelFromHomology

3. acetyl-CoA C-acyltransferase (tetracosanoyl-CoA) (r_0101), EC 2.3.1.16
   3-oxohexacosanoyl-CoA + CoA => acetyl-CoA + tetracosanoyl-CoA  (peroxisome)
   Genes: Hanpo2_16634 or Hanpo2_93183
   Note: Included by getModelFromHomology

4. acyl-CoA oxidase (tetracosanoyl-CoA) (r_2241), EC 1.3.3.6
   oxygen + tetracosanoyl-CoA => hydrogen peroxide + trans-tetracos-2-enoyl-CoA  (peroxisome)
   Genes: Hanpo2_15513
   Note: Included by getModelFromHomology

5. acetyl-CoA C-acyltransferase (myristoyl-CoA) (r_0102), EC 2.3.1.16
   3-oxopalmitoyl-CoA + CoA => acetyl-CoA + myristoyl-CoA  (peroxisome)
   Genes: Hanpo2_16634 or Hanpo2_93183
   Note: Included by getModelFromHomology

6. acyl-CoA oxidase (tetradecanoyl-CoA) (r_0125), EC 1.3.3.6
   myristoyl-CoA + oxygen => hydrogen peroxide + trans-tetradec-2-enoyl-CoA  (peroxisome)
   Genes: Hanpo2_15513
   Note: Included by getModelFromHomology

7. acetyl-CoA C-acetyltransferase (r_0103), EC 2.3.1.9
   2 acetyl-CoA <=> acetoacetyl-CoA + CoA  (cytoplasm)
   Genes: Hanpo2_16634
   Note: Included by getModelFromHomology

8. acetyl-CoA C-acetyltransferase (r_0104), EC 2.3.1.9
   2 acetyl-CoA <=> acetoacetyl-CoA + CoA  (mitochondrion)
   Genes: Hanpo2_16634
   Note: Included by getModelFromHomology

9. acetyl-CoA C-acyltransferase (lauroyl-CoA) (r_0105), EC 2.3.1.16
   3-oxotetradecanoyl-CoA + CoA => acetyl-CoA + lauroyl-CoA  (peroxisome)
   Genes: Hanpo2_16634 or Hanpo2_93183
   Note: Included by getModelFromHomology

10. acyl-CoA oxidase (dodecanoyl-CoA) (r_0121), EC 1.3.3.6
   lauroyl-CoA + oxygen => hydrogen peroxide + trans-dodec-2-enoyl-CoA  (peroxisome)
   Genes: Hanpo2_15513
   Note: Included by getModelFromHomology

11. acetyl-CoA C-acyltransferase (octanoyl-CoA) (r_0106), EC 2.3.1.16
   3-oxodecanoyl-CoA + CoA => acetyl-CoA + octanoyl-CoA  (peroxisome)
   Genes: Hanpo2_16634 or Hanpo2_93183
   Note: Included by getModelFromHomology

12. acyl-CoA oxidase (octanoyl-CoA) (r_2238), EC 1.3.3.6
   octanoyl-CoA + oxygen => hydrogen peroxide + trans-oct-2-enoyl-CoA  (peroxisome)
   Genes: Hanpo2_15513
   Note: Included by getModelFromHomology

13. acetyl-CoA C-acyltransferase (decanoyl-CoA) (r_0107), EC 2.3.1.16
   3-oxolauroyl-CoA + CoA => acetyl-CoA + decanoyl-CoA  (peroxisome)
   Genes: Hanpo2_16634 or Hanpo2_93183
   Note: Included by getModelFromHomology

14. acyl-CoA oxidase (decanoyl-CoA) (r_0120), EC 1.3.3.6
   decanoyl-CoA + oxygen => hydrogen peroxide + trans-dec-2-enoyl-CoA  (peroxisome)
   Genes: Hanpo2_15513
   Note: Included by getModelFromHomology

15. acetyl-Coa carboxylase (r_0108), EC 6.3.4.14, 6.4.1.2
   acetyl-CoA + ATP + bicarbonate => ADP + H+ + malonyl-CoA + phosphate  (mitochondrion)
   Genes: Hanpo2_16497
   Note: Included by getModelFromHomology

16. acetyl-CoA carboxylase, reaction (r_0109), EC 6.3.4.14
   acetyl-CoA + ATP + bicarbonate => ADP + H+ + malonyl-CoA + phosphate  (cytoplasm)
   Genes: Hanpo2_15371 and Hanpo2_16497
   Note: Included by getModelFromHomology

17. fatty-acyl-CoA synthase (n-C16:0CoA) (r_2140), EC 2.3.1.86
   acetyl-CoA + 21 H+ + 7 malonyl-CoA + 14 NADPH => 7 CO2 + 7 CoA + 7 H2O + 14 NADP(+) + palmitoyl-CoA  (cytoplasm)
   Genes: Hanpo2_16241 or Hanpo2_89872 or (Hanpo2_89872 and Hanpo2_16241)
   Note: Included by getModelFromHomology

18. fatty-acyl-CoA synthase (n-C18:0CoA) (r_2141), EC 2.3.1.86
   acetyl-CoA + 24 H+ + 8 malonyl-CoA + 16 NADPH => 8 CO2 + 8 CoA + 8 H2O + 16 NADP(+) + stearoyl-CoA  (cytoplasm)
   Genes: Hanpo2_16241 or Hanpo2_89872 or (Hanpo2_89872 and Hanpo2_16241)
   Note: Included by getModelFromHomology

19. acyl-CoA oxidase (hexacosanoyl-CoA) (r_0122), EC 1.3.3.6
   hexacosanoyl-CoA + oxygen => hydrogen peroxide + trans-hexacos-2-enoyl-CoA  (peroxisome)
   Genes: Hanpo2_15513
   Note: Included by getModelFromHomology

20. enoyl-ACP reductase (butanoyl-ACP) (r_2151), EC 1.3.1.104
   H+ + NADPH + trans-but-2-enoyl-ACP => NADP(+) + butanoyl-ACP  (mitochondrion)
   Genes: Hanpo2_17423
   Note: Included by getModelFromHomology

21. enoyl-ACP reductase (hexanoyl-ACP) (r_2152), EC 1.3.1.104
   H+ + NADPH + trans-hex-2-enoyl-ACP => NADP(+) + hexanoyl-ACP  (mitochondrion)
   Genes: Hanpo2_17423
   Note: Included by getModelFromHomology

22. enoyl-ACP reductase (octanoyl-ACP) (r_2153), EC 1.3.1.104
   H+ + NADPH + trans-oct-2-enoyl-ACP => NADP(+) + octanoyl-ACP  (mitochondrion)
   Genes: Hanpo2_17423
   Note: Included by getModelFromHomology

23. fatty-acid--CoA ligase (dodecanoate), ER membrane (r_2194), EC 6.2.1.3
   CoA + ATP + laurate <=> lauroyl-CoA + AMP + diphosphate  (endoplasmic reticulum membrane)
   Genes: Hanpo2_15190
   Note: Included by getModelFromHomology

24. elongase I (3-oxotetradecanoyl-CoA) (r_2154), EC 2.3.1.199
   lauroyl-CoA + malonyl-CoA + H+ => CO2 + CoA + 3-oxotetradecanoyl-CoA  (endoplasmic reticulum membrane)
   Genes: Hanpo2_85337 or Hanpo2_87824
   Note: Included by getModelFromHomology

25. B-ketoacyl-CoA reductase ((S)-3-hydroxytetradecanoyl-CoA) (r_2161), EC 1.1.1.330
   H+ + 3-oxotetradecanoyl-CoA + NADPH => NADP(+) + (S)-3-hydroxytetradecanoyl-CoA  (endoplasmic reticulum membrane)
   Genes: Hanpo2_15214
   Note: Included by getModelFromHomology

26. B-hydroxyacyl-CoA dehydratase (trans-tetradec-2-enoyl-CoA) (r_2168), EC 4.2.1.134
   (S)-3-hydroxytetradecanoyl-CoA <=> H2O + trans-tetradec-2-enoyl-CoA  (endoplasmic reticulum membrane)
   Genes: Hanpo2_17379
   Note: Included by getModelFromHomology

27. trans-2-enoyl-CoA reductase (n-C14:0CoA) (r_2175), EC 1.3.1.93
   H+ + NADPH + trans-tetradec-2-enoyl-CoA => myristoyl-CoA + NADP(+)  (endoplasmic reticulum membrane)
   Genes: Hanpo2_15639
   Note: Included by getModelFromHomology

28. elongase I (3-oxopalmitoyl-CoA) (r_2155), EC 2.3.1.199
   malonyl-CoA + H+ + myristoyl-CoA => CO2 + CoA + 3-oxopalmitoyl-CoA  (endoplasmic reticulum membrane)
   Genes: Hanpo2_85337 or Hanpo2_87824
   Note: Included by getModelFromHomology

29. B-ketoacyl-CoA reductase ((S)-3-hydroxypalmitoyl-CoA) (r_2162), EC 1.1.1.330
   H+ + 3-oxopalmitoyl-CoA + NADPH => NADP(+) + (S)-3-hydroxypalmitoyl-CoA  (endoplasmic reticulum membrane)
   Genes: Hanpo2_15214
   Note: Included by getModelFromHomology

30. B-hydroxyacyl-CoA dehydratase (trans-hexadec-2-enoyl-CoA) (r_2169), EC 4.2.1.134
   (S)-3-hydroxypalmitoyl-CoA <=> H2O + trans-hexadec-2-enoyl-CoA  (endoplasmic reticulum membrane)
   Genes: Hanpo2_17379
   Note: Included by getModelFromHomology

31. trans-2-enoyl-CoA reductase (n-C16:0CoA) (r_2176), EC 1.3.1.93
   H+ + NADPH + trans-hexadec-2-enoyl-CoA => palmitoyl-CoA + NADP(+)  (endoplasmic reticulum membrane)
   Genes: Hanpo2_15639
   Note: Included by getModelFromHomology

32. elongase II (3-oxooctadecanoyl-CoA) (r_2156), EC 2.3.1.199
   malonyl-CoA + H+ + palmitoyl-CoA => CO2 + CoA + 3-oxooctadecanoyl-CoA  (endoplasmic reticulum membrane)
   Genes: Hanpo2_85337 or Hanpo2_87824
   Note: Included by getModelFromHomology

33. B-ketoacyl-CoA reductase (3-hydroxyoctadecanoyl-CoA) (r_2163), EC 1.1.1.330
   H+ + 3-oxooctadecanoyl-CoA + NADPH => NADP(+) + 3-hydroxyoctadecanoyl-CoA  (endoplasmic reticulum membrane)
   Genes: Hanpo2_15214
   Note: Included by getModelFromHomology

34. B-hydroxyacyl-CoA dehydratase (trans-octadec-2-enoyl-CoA) (r_2170), EC 4.2.1.134
   3-hydroxyoctadecanoyl-CoA <=> H2O + trans-octadec-2-enoyl-CoA  (endoplasmic reticulum membrane)
   Genes: Hanpo2_17379
   Note: Included by getModelFromHomology

35. trans-2-enoyl-CoA reductase (n-C18:0CoA) (r_2177), EC 1.3.1.93
   H+ + NADPH + trans-octadec-2-enoyl-CoA => stearoyl-CoA + NADP(+)  (endoplasmic reticulum membrane)
   Genes: Hanpo2_15639
   Note: Included by getModelFromHomology

36. elongase II or III (3-oxoicosanoyl-CoA) (r_2157), EC 2.3.1.199
   malonyl-CoA + H+ + stearoyl-CoA => CO2 + CoA + 3-oxoicosanoyl-CoA  (endoplasmic reticulum membrane)
   Genes: Hanpo2_85337 or Hanpo2_87824
   Note: Included by getModelFromHomology

37. B-ketoacyl-CoA reductase (3-hydroxyicosanoyl-CoA) (r_2164), EC 1.1.1.330
   H+ + 3-oxoicosanoyl-CoA + NADPH => NADP(+) + 3-hydroxyicosanoyl-CoA  (endoplasmic reticulum membrane)
   Genes: Hanpo2_15214
   Note: Included by getModelFromHomology

38. B-hydroxyacyl-CoA dehydratase (trans-icos-2-enoyl-CoA) (r_2171), EC 4.2.1.134
   3-hydroxyicosanoyl-CoA <=> H2O + trans-icos-2-enoyl-CoA  (endoplasmic reticulum membrane)
   Genes: Hanpo2_17379
   Note: Included by getModelFromHomology

39. trans-2-enoyl-CoA reductase (n-C20:0CoA) (r_2178), EC 1.3.1.93
   H+ + NADPH + trans-icos-2-enoyl-CoA => icosanoyl-CoA + NADP(+)  (endoplasmic reticulum membrane)
   Genes: Hanpo2_15639
   Note: Included by getModelFromHomology

40. elongase II or III (3-oxodocosanoyl-CoA) (r_2158), EC 2.3.1.199
   malonyl-CoA + H+ + icosanoyl-CoA => CO2 + CoA + 3-oxodocosanoyl-CoA  (endoplasmic reticulum membrane)
   Genes: Hanpo2_85337 or Hanpo2_87824
   Note: Included by getModelFromHomology

41. B-ketoacyl-CoA reductase (3-hydroxydocosanoyl-CoA) (r_2165), EC 1.1.1.330
   H+ + 3-oxodocosanoyl-CoA + NADPH => NADP(+) + 3-hydroxydocosanoyl-CoA  (endoplasmic reticulum membrane)
   Genes: Hanpo2_15214
   Note: Included by getModelFromHomology

42. B-hydroxyacyl-CoA dehydratase (trans-docos-2-enoyl-CoA) (r_2172), EC 4.2.1.134
   3-hydroxydocosanoyl-CoA <=> H2O + trans-docos-2-enoyl-CoA  (endoplasmic reticulum membrane)
   Genes: Hanpo2_17379
   Note: Included by getModelFromHomology

43. trans-2-enoyl-CoA reductase (n-C22:0CoA) (r_2179), EC 1.3.1.93
   H+ + NADPH + trans-docos-2-enoyl-CoA => docosanoyl-CoA + NADP(+)  (endoplasmic reticulum membrane)
   Genes: Hanpo2_15639
   Note: Included by getModelFromHomology

44. elongase II or III (3-oxotetracosanoyl-CoA) (r_2159), EC 2.3.1.199
   malonyl-CoA + H+ + docosanoyl-CoA => CO2 + CoA + 3-oxotetracosanoyl-CoA  (endoplasmic reticulum membrane)
   Genes: Hanpo2_85337 or Hanpo2_87824
   Note: Included by getModelFromHomology

45. B-ketoacyl-CoA reductase (3-hydroxytetracosanoyl-CoA) (r_2166), EC 1.1.1.330
   H+ + 3-oxotetracosanoyl-CoA + NADPH => NADP(+) + 3-hydroxytetracosanoyl-CoA  (endoplasmic reticulum membrane)
   Genes: Hanpo2_15214
   Note: Included by getModelFromHomology

46. B-hydroxyacyl-CoA dehydratase (trans-tetracos-2-enoyl-CoA) (r_2173), EC 4.2.1.134
   3-hydroxytetracosanoyl-CoA <=> H2O + trans-tetracos-2-enoyl-CoA  (endoplasmic reticulum membrane)
   Genes: Hanpo2_17379
   Note: Included by getModelFromHomology

47. trans-2-enoyl-CoA reductase (n-C24:0CoA) (r_2180), EC 1.3.1.93
   H+ + NADPH + trans-tetracos-2-enoyl-CoA => tetracosanoyl-CoA + NADP(+)  (endoplasmic reticulum membrane)
   Genes: Hanpo2_15639
   Note: Included by getModelFromHomology

48. elongase III (3-oxohexacosanoyl-CoA) (r_2160), EC 2.3.1.199
   malonyl-CoA + H+ + tetracosanoyl-CoA => CO2 + CoA + 3-oxohexacosanoyl-CoA  (endoplasmic reticulum membrane)
   Genes: Hanpo2_85337 or Hanpo2_87824
   Note: Included by getModelFromHomology

49. B-ketoacyl-CoA reductase ((S)-3-hydroxyhexacosanoyl-CoA) (r_2167), EC 1.1.1.330
   H+ + 3-oxohexacosanoyl-CoA + NADPH => NADP(+) + (S)-3-hydroxyhexacosanoyl-CoA  (endoplasmic reticulum membrane)
   Genes: Hanpo2_15214
   Note: Included by getModelFromHomology

50. B-hydroxyacyl-CoA dehydratase (trans-hexacos-2-enoyl-CoA) (r_2174), EC 4.2.1.134
   (S)-3-hydroxyhexacosanoyl-CoA <=> H2O + trans-hexacos-2-enoyl-CoA  (endoplasmic reticulum membrane)
   Genes: Hanpo2_17379
   Note: Included by getModelFromHomology

51. trans-2-enoyl-CoA reductase (n-C26:0CoA) (r_2181), EC 1.3.1.93
   H+ + NADPH + trans-hexacos-2-enoyl-CoA => NADP(+) + hexacosanoyl-CoA  (endoplasmic reticulum membrane)
   Genes: Hanpo2_15639
   Note: Included by getModelFromHomology

52. stearoyl-CoA desaturase (n-C18:0CoA -> n-C18:1CoA), ER membrane (r_2183), EC 1.14.19.1
   H+ + stearoyl-CoA + oxygen + NADH => 2 H2O + NAD + oleoyl-CoA  (endoplasmic reticulum membrane)
   Genes: Hanpo2_15704 or Hanpo2_17196
   Note: Included by getModelFromHomology

53. fatty-acid--CoA ligase (octadecenoate), ER membrane (r_2199), EC 6.2.1.3
   CoA + ATP + oleate <=> oleoyl-CoA + AMP + diphosphate  (endoplasmic reticulum membrane)
   Genes: Hanpo2_15190 or Hanpo2_15190
   Note: Included by getModelFromHomology

54. fatty-acid--CoA ligase (octadecanoate), ER membrane (r_2198), EC 6.2.1.3
   CoA + ATP + stearate <=> stearoyl-CoA + AMP + diphosphate  (endoplasmic reticulum membrane)
   Genes: Hanpo2_15190 or Hanpo2_15190
   Note: Included by getModelFromHomology

55. palmitoyl-CoA desaturase (n-C16:0CoA -> n-C16:1CoA), ER membrane (r_2182), EC 1.14.19.1
   H+ + palmitoyl-CoA + oxygen + NADH => 2 H2O + palmitoleoyl-CoA(4-) + NAD  (endoplasmic reticulum membrane)
   Genes: Hanpo2_15704 or Hanpo2_17196
   Note: Included by getModelFromHomology

56. fatty-acid--CoA ligase (hexadecenoate), ER membrane (r_2197), EC 6.2.1.3
   CoA + ATP + palmitoleate <=> palmitoleoyl-CoA(4-) + AMP + diphosphate  (endoplasmic reticulum membrane)
   Genes: Hanpo2_15190 or Hanpo2_15190
   Note: Included by getModelFromHomology

57. fatty-acid--CoA ligase (hexadecanoate), ER membrane (r_2196), EC 6.2.1.3
   CoA + ATP + palmitate <=> palmitoyl-CoA + AMP + diphosphate  (endoplasmic reticulum membrane)
   Genes: Hanpo2_15190 or Hanpo2_15190
   Note: Included by getModelFromHomology

58. fatty-acid--CoA ligase (tetradecanoate), ER membrane (r_2195), EC 6.2.1.3
   CoA + ATP + myristate <=> myristoyl-CoA + AMP + diphosphate  (endoplasmic reticulum membrane)
   Genes: Hanpo2_15190 or Hanpo2_15190
   Note: Included by getModelFromHomology

59. fatty-acid--CoA ligase (dodecanoate), lipid particle (r_2200), EC 6.2.1.3
   CoA + ATP + laurate <=> diphosphate + AMP + lauroyl-CoA  (lipid particle)
   Genes: Hanpo2_15190
   Note: Included by getModelFromHomology

60. fatty-acid--CoA ligase (tetradecanoate), lipid particle (r_2201), EC 6.2.1.3
   CoA + ATP + myristate <=> diphosphate + AMP + myristoyl-CoA  (lipid particle)
   Genes: Hanpo2_15190 or Hanpo2_15190
   Note: Included by getModelFromHomology

61. fatty-acid--CoA ligase (hexadecanoate), lipid particle (r_2202), EC 6.2.1.3
   CoA + ATP + palmitate <=> diphosphate + AMP + palmitoyl-CoA  (lipid particle)
   Genes: Hanpo2_15190 or Hanpo2_15190
   Note: Included by getModelFromHomology

62. fatty-acid--CoA ligase (hexadecenoate), lipid particle (r_2203), EC 6.2.1.3
   CoA + ATP + palmitoleate <=> diphosphate + AMP + palmitoleoyl-CoA(4-)  (lipid particle)
   Genes: Hanpo2_15190 or Hanpo2_15190
   Note: Included by getModelFromHomology

63. fatty-acid--CoA ligase (octadecanoate), lipid particle (r_2204), EC 6.2.1.3
   CoA + ATP + stearate <=> diphosphate + AMP + stearoyl-CoA  (lipid particle)
   Genes: Hanpo2_15190 or Hanpo2_15190
   Note: Included by getModelFromHomology

64. fatty-acid--CoA ligase (octadecenoate), lipid particle (r_2205), EC 6.2.1.3
   CoA + ATP + oleate <=> diphosphate + AMP + oleoyl-CoA  (lipid particle)
   Genes: Hanpo2_15190 or Hanpo2_15190
   Note: Included by getModelFromHomology

65. fatty-acid--CoA ligase (arachidate), cell envelope (r_2209), EC 6.2.1.3
   ATP + CoA + arachidate <=> AMP + diphosphate + icosanoyl-CoA  (cell envelope)
   Genes: Hanpo2_15190
   Note: Included by getModelFromHomology

66. fatty-acid--CoA ligase (behenate), cell envelope (r_2210), EC 6.2.1.3
   ATP + CoA + behenate <=> AMP + diphosphate + docosanoyl-CoA  (cell envelope)
   Genes: Hanpo2_15190
   Note: Included by getModelFromHomology

67. fatty-acid--CoA ligase (lignoceric acid), cell envelope (r_2211), EC 6.2.1.3
   ATP + CoA + lignoceric acid <=> AMP + diphosphate + tetracosanoyl-CoA  (cell envelope)
   Genes: Hanpo2_15190
   Note: Included by getModelFromHomology

68. fatty-acid--CoA ligase (cerotic acid), cell envelope (r_2212), EC 6.2.1.3
   ATP + CoA + cerotic acid <=> AMP + diphosphate + hexacosanoyl-CoA  (cell envelope)
   Genes: Hanpo2_15190
   Note: Included by getModelFromHomology

69. acyl-CoA oxidase (palmitoleoyl-CoA) (r_2242), EC 1.3.3.6
   oxygen + palmitoleoyl-CoA(4-) => hydrogen peroxide + trans-2,cis-9-hexadecadienoyl-CoA  (peroxisome)
   Genes: Hanpo2_15513
   Note: Included by getModelFromHomology

70. acyl-CoA oxidase (oleoyl-CoA) (r_2245), EC 1.3.3.6
   oleoyl-CoA + oxygen => hydrogen peroxide + trans-2,cis-9-octadecadienoyl-CoA  (peroxisome)
   Genes: Hanpo2_15513
   Note: Included by getModelFromHomology

71. acetyl-CoA C-acyltransferase (acetyl-CoA) (r_2283), EC 2.3.1.16
   CoA + acetoacetyl-CoA => 2 acetyl-CoA  (peroxisome)
   Genes: Hanpo2_16634 or Hanpo2_93183
   Note: Included by getModelFromHomology

72. acetyl-CoA C-acyltransferase (butanoyl-CoA) (r_2284), EC 2.3.1.16
   CoA + 3-oxohexanoyl-CoA => acetyl-CoA + butanoyl-CoA  (peroxisome)
   Genes: Hanpo2_16634 or Hanpo2_93183
   Note: Included by getModelFromHomology

73. acyl-CoA oxidase (butanoyl-CoA) (r_2236), EC 1.3.3.6
   oxygen + butanoyl-CoA => hydrogen peroxide + but-2-enoyl-CoA  (peroxisome)
   Genes: Hanpo2_15513
   Note: Included by getModelFromHomology

74. acetyl-CoA C-acyltransferase (hexanoyl-CoA) (r_2285), EC 2.3.1.16
   CoA + 3-oxooctanoyl-CoA => acetyl-CoA + hexanoyl-CoA  (peroxisome)
   Genes: Hanpo2_16634 or Hanpo2_93183
   Note: Included by getModelFromHomology

75. acyl-CoA oxidase (hexanoyl-CoA) (r_2237), EC 1.3.3.6
   oxygen + hexanoyl-CoA => hydrogen peroxide + trans-hex-2-enoyl-CoA  (peroxisome)
   Genes: Hanpo2_15513
   Note: Included by getModelFromHomology

76. acetyl-CoA C-acyltransferase (stearoyl-CoA) (r_2286), EC 2.3.1.16
   CoA + 3-oxoicosanoyl-CoA => acetyl-CoA + stearoyl-CoA  (peroxisome)
   Genes: Hanpo2_16634 or Hanpo2_93183
   Note: Included by getModelFromHomology

77. acyl-CoA oxidase (octadecanoyl-CoA) (r_0124), EC 1.3.3.6
   oxygen + stearoyl-CoA => hydrogen peroxide + trans-octadec-2-enoyl-CoA  (peroxisome)
   Genes: Hanpo2_15513
   Note: Included by getModelFromHomology

78. acetyl-CoA C-acyltransferase (icosanoyl-CoA) (r_2287), EC 2.3.1.16
   CoA + 3-oxodocosanoyl-CoA => acetyl-CoA + icosanoyl-CoA  (peroxisome)
   Genes: Hanpo2_16634 or Hanpo2_93183
   Note: Included by getModelFromHomology

79. acyl-CoA oxidase (icosanoyl-CoA) (r_2239), EC 1.3.3.6
   oxygen + icosanoyl-CoA => hydrogen peroxide + trans-icos-2-enoyl-CoA  (peroxisome)
   Genes: Hanpo2_15513
   Note: Included by getModelFromHomology

80. acetyl-CoA C-acyltransferase (docosanoyl-CoA) (r_2288), EC 2.3.1.16
   CoA + 3-oxotetracosanoyl-CoA => acetyl-CoA + docosanoyl-CoA  (peroxisome)
   Genes: Hanpo2_16634 or Hanpo2_93183
   Note: Included by getModelFromHomology

81. acyl-CoA oxidase (docosanoyl-CoA) (r_2240), EC 1.3.3.6
   oxygen + docosanoyl-CoA => hydrogen peroxide + trans-docos-2-enoyl-CoA  (peroxisome)
   Genes: Hanpo2_15513
   Note: Included by getModelFromHomology

82. acetyl-CoA C-acyltransferase (cis-tetradec-7-enoyl-CoA) (r_2289), EC 2.3.1.16
   CoA + 3-oxo-cis-hexadec-9-enoyl-CoA => acetyl-CoA + cis-tetradec-7-enoyl-CoA  (peroxisome)
   Genes: Hanpo2_16634 or Hanpo2_93183
   Note: Included by getModelFromHomology

83. acyl-CoA oxidase (cis-tetradec-7-enoyl-CoA) (r_2243), EC 1.3.3.6
   oxygen + cis-tetradec-7-enoyl-CoA => hydrogen peroxide + trans-2,cis-7-tetradecadienoyl-CoA  (peroxisome)
   Genes: Hanpo2_15513
   Note: Included by getModelFromHomology

84. acetyl-CoA C-acyltransferase (cis-dodec-5-enoyl-CoA) (r_2290), EC 2.3.1.16
   CoA + 3-oxo-cis-tetradec-7-enoyl-CoA => acetyl-CoA + cis-dodec-5-enoyl-CoA  (peroxisome)
   Genes: Hanpo2_16634 or Hanpo2_93183
   Note: Included by getModelFromHomology

85. acyl-CoA oxidase (cis-dodec-5-enoyl-CoA) (r_2244), EC 1.3.3.6
   oxygen + cis-dodec-5-enoyl-CoA => hydrogen peroxide + trans-2,cis-5-dodecadienoyl-CoA  (peroxisome)
   Genes: Hanpo2_15513
   Note: Included by getModelFromHomology

86. acetyl-CoA C-acyltransferase (cis-dec-3-enoyl-CoA) (r_2291), EC 2.3.1.16
   CoA + 3-oxo-cis-dodec-5-enoyl-CoA => acetyl-CoA + cis-dec-3-enoyl-CoA  (peroxisome)
   Genes: Hanpo2_16634 or Hanpo2_93183
   Note: Included by getModelFromHomology

87. acetyl-CoA C-acyltransferase (cis-hexadec-7-enoyl-CoA) (r_2292), EC 2.3.1.16
   CoA + 3-oxo-cis-octadec-9-enoyl-CoA => acetyl-CoA + cis-hexadec-7-enoyl-CoA  (peroxisome)
   Genes: Hanpo2_16634 or Hanpo2_93183
   Note: Included by getModelFromHomology

88. acyl-CoA oxidase (cis-hexadec-7-enoyl-CoA) (r_2246), EC 1.3.3.6
   oxygen + cis-hexadec-7-enoyl-CoA => hydrogen peroxide + trans-2,cis-7-hexadecadienoyl-CoA  (peroxisome)
   Genes: Hanpo2_15513
   Note: Included by getModelFromHomology

89. acetyl-CoA C-acyltransferase (cis-tetradec-5-enoyl-CoA) (r_2293), EC 2.3.1.16
   CoA + 3-oxo-cis-hexadec-7-enoyl-CoA => acetyl-CoA + cis-tetradec-5-enoyl-CoA  (peroxisome)
   Genes: Hanpo2_16634 or Hanpo2_93183
   Note: Included by getModelFromHomology

90. acyl-CoA oxidase (cis-tetradec-5-enoyl-CoA) (r_2247), EC 1.3.3.6
   oxygen + cis-tetradec-5-enoyl-CoA => hydrogen peroxide + trans-2,cis-5-tetradecadienoyl-CoA  (peroxisome)
   Genes: Hanpo2_15513
   Note: Included by getModelFromHomology

91. acetyl-CoA C-acyltransferase (cis-dodec-3-enoyl-CoA) (r_2294), EC 2.3.1.16
   CoA + 3-oxo-cis-tetradec-5-enoyl-CoA => acetyl-CoA + cis-dodec-3-enoyl-CoA  (peroxisome)
   Genes: Hanpo2_16634 or Hanpo2_93183
   Note: Included by getModelFromHomology

92. acetyl-CoA C-acetyltransferase (r_0103_hpo), EC 2.3.1.9
   2 acetyl-CoA => acetoacetyl-CoA + CoA  (cytoplasm)
   Genes: Hanpo2_16634 or Hanpo2_16634 or Hanpo2_16634 or Hanpo2_93183 or Hanpo2_16634 or Hanpo2_93183
   Note: Included by getModelFromHomology

93. acetyl-CoA C-acetyltransferase (r_0104_hpo), EC 2.3.1.9
   2 acetyl-CoA => acetoacetyl-CoA + CoA  (mitochondrion)
   Genes: Hanpo2_16634 or Hanpo2_16634 or Hanpo2_16634 or Hanpo2_93183 or Hanpo2_16634 or Hanpo2_93183
   Note: Included by getModelFromHomology

94. fatty-acid--CoA ligase (dodecanoate), ER membrane (r_2194_hpo), EC 6.2.1.3
   CoA + ATP + laurate => lauroyl-CoA + AMP + diphosphate  (endoplasmic reticulum membrane)
   Genes: Hanpo2_15190 or Hanpo2_15190
   Note: Included by getModelFromHomology

95. fatty-acid--CoA ligase (tetradecanoate), ER membrane (r_2195_hpo), EC 6.2.1.3
   CoA + ATP + myristate => myristoyl-CoA + AMP + diphosphate  (endoplasmic reticulum membrane)
   Genes: Hanpo2_15190 or Hanpo2_15190
   Note: Included by getModelFromHomology

96. fatty-acid--CoA ligase (hexadecanoate), ER membrane (r_2196_hpo), EC 6.2.1.3
   CoA + ATP + palmitate => palmitoyl-CoA + AMP + diphosphate  (endoplasmic reticulum membrane)
   Genes: Hanpo2_15190 or Hanpo2_15190
   Note: Included by getModelFromHomology

97. fatty-acid--CoA ligase (hexadecenoate), ER membrane (r_2197_hpo), EC 6.2.1.3
   CoA + ATP + palmitoleate => palmitoleoyl-CoA(4-) + AMP + diphosphate  (endoplasmic reticulum membrane)
   Genes: Hanpo2_15190 or Hanpo2_15190
   Note: Included by getModelFromHomology

98. fatty-acid--CoA ligase (octadecanoate), ER membrane (r_2198_hpo), EC 6.2.1.3
   CoA + ATP + stearate => stearoyl-CoA + AMP + diphosphate  (endoplasmic reticulum membrane)
   Genes: Hanpo2_15190 or Hanpo2_15190
   Note: Included by getModelFromHomology

99. fatty-acid--CoA ligase (octadecenoate), ER membrane (r_2199_hpo), EC 6.2.1.3
   CoA + ATP + oleate => oleoyl-CoA + AMP + diphosphate  (endoplasmic reticulum membrane)
   Genes: Hanpo2_15190 or Hanpo2_15190
   Note: Included by getModelFromHomology

100. fatty-acid--CoA ligase (dodecanoate), lipid particle (r_2200_hpo), EC 6.2.1.3
   CoA + ATP + laurate => diphosphate + AMP + lauroyl-CoA  (lipid particle)
   Genes: Hanpo2_15190 or Hanpo2_15190
   Note: Included by getModelFromHomology

101. fatty-acid--CoA ligase (tetradecanoate), lipid particle (r_2201_hpo), EC 6.2.1.3
   CoA + ATP + myristate => diphosphate + AMP + myristoyl-CoA  (lipid particle)
   Genes: Hanpo2_15190 or Hanpo2_15190
   Note: Included by getModelFromHomology

102. fatty-acid--CoA ligase (hexadecanoate), lipid particle (r_2202_hpo), EC 6.2.1.3
   CoA + ATP + palmitate => diphosphate + AMP + palmitoyl-CoA  (lipid particle)
   Genes: Hanpo2_15190 or Hanpo2_15190
   Note: Included by getModelFromHomology

103. fatty-acid--CoA ligase (hexadecenoate), lipid particle (r_2203_hpo), EC 6.2.1.3
   CoA + ATP + palmitoleate => diphosphate + AMP + palmitoleoyl-CoA(4-)  (lipid particle)
   Genes: Hanpo2_15190 or Hanpo2_15190
   Note: Included by getModelFromHomology

104. fatty-acid--CoA ligase (octadecanoate), lipid particle (r_2204_hpo), EC 6.2.1.3
   CoA + ATP + stearate => diphosphate + AMP + stearoyl-CoA  (lipid particle)
   Genes: Hanpo2_15190 or Hanpo2_15190
   Note: Included by getModelFromHomology

105. fatty-acid--CoA ligase (octadecenoate), lipid particle (r_2205_hpo), EC 6.2.1.3
   CoA + ATP + oleate => diphosphate + AMP + oleoyl-CoA  (lipid particle)
   Genes: Hanpo2_15190 or Hanpo2_15190
   Note: Included by getModelFromHomology

106. fatty-acid--CoA ligase (arachidate), cell envelope (r_2209_hpo), EC 6.2.1.3
   ATP + CoA + arachidate => AMP + diphosphate + icosanoyl-CoA  (cell envelope)
   Genes: Hanpo2_15190 or Hanpo2_15190
   Note: Included by getModelFromHomology

107. fatty-acid--CoA ligase (behenate), cell envelope (r_2210_hpo), EC 6.2.1.3
   ATP + CoA + behenate => AMP + diphosphate + docosanoyl-CoA  (cell envelope)
   Genes: Hanpo2_15190 or Hanpo2_15190
   Note: Included by getModelFromHomology

108. fatty-acid--CoA ligase (lignoceric acid), cell envelope (r_2211_hpo), EC 6.2.1.3
   ATP + CoA + lignoceric acid => AMP + diphosphate + tetracosanoyl-CoA  (cell envelope)
   Genes: Hanpo2_15190 or Hanpo2_15190
   Note: Included by getModelFromHomology

109. fatty-acid--CoA ligase (cerotic acid), cell envelope (r_2212_hpo), EC 6.2.1.3
   ATP + CoA + cerotic acid => AMP + diphosphate + hexacosanoyl-CoA  (cell envelope)
   Genes: Hanpo2_15190 or Hanpo2_15190
   Note: Included by getModelFromHomology